MapMan bin: 21 > 2 > 2 > 2 > 4
Species: Solanum tuberosum
Database: MapMan bin assignment (Mercator4 v7, UniTato)
Identifier: 21.2.2.2.4
Parent bin: Cell wall organisation > hemicellulose > xylan > modification and degradation

Genes assigned to this bin (3):
- Soltu.DM.04G031900
- Soltu.DM.04G031910
- Soltu.DM.12G006360
